Nitrogen metabolism in Harpegnathos saltator

Class: Energy metabolism. Proteins placed by automatic annotation (unreviewed entries).

Member: glutamate synthase (NADH) (EC 1.4.1.14). Genes: EAI_01750 (E2BBQ1)
  2 L-glutamate + NAD(+) = L-glutamine + 2-oxoglutarate + NADH + H(+) [RHEA:13753]
